Organism: Salmo trutta. Proteins placed by automatic annotation (unreviewed entries).

Member: cholesterol monooxygenase (side-chain-cleaving) (EC 1.14.15.6). Genes: LOC115197753 (A0A673VZ20)
  6 reduced [adrenodoxin] + cholesterol + 3 O2 + 6 H(+) = 4-methylpentanal + pregnenolone + 6 oxidized [adrenodoxin] + 4 H2O [RHEA:35739]

Pathway: C21-steroid hormone metabolism (lipid metabolism) in Salmo trutta.
